A KEGG organism pathway
Organism: Bifidobacterium animalis subsp. lactis Bl-04 (Prokaryotes > Bacteria > Actinomycetota > Bifidobacterium)
The steps and any description are KEGG's general ones. This genome's genes are matched to them by orthology.

Reactions:
- Daidzin => Daidzein. Daidzin + H2O <=> Daidzein + beta-D-Glucose (R13051, EC 3.2.1.21). Catalysed by beta-glucosidase: Balac_1551, Balac_0049; beta-glucosidase: Balac_0151.
- Genistin => Genistein. Genistin + H2O <=> Genistein + beta-D-Glucose (R13052, EC 3.2.1.21). Catalysed by beta-glucosidase: Balac_1551, Balac_0049; beta-glucosidase: Balac_0151.
- Isoquercitrin => Quercetin. Isoquercitrin + H2O <=> Quercetin + beta-D-Glucose (R13065, EC 3.2.1.21). Catalysed by beta-glucosidase: Balac_1551, Balac_0049; beta-glucosidase: Balac_0151.
- Naringenin 7-O-beta-D-glucoside => Naringenin. Naringenin 7-O-beta-D-glucoside + H2O <=> Naringenin + beta-D-Glucose (R13081, EC 3.2.1.21). Catalysed by beta-glucosidase: Balac_1551, Balac_0049; beta-glucosidase: Balac_0151.

Name of this pathway: Degradation of flavonoids - Bifidobacterium animalis subsp. lactis Bl-04
KEGG pathway blc00946
Class: Metabolism > Biosynthesis of other secondary metabolites
